Organism: Methanofollis liminatans DSM 4140. Proteins placed by automatic annotation (unreviewed entries).

Other members. Genes: Metli_0508 (J0RY66), Metli_0510 (J1ANN3), Metli_0509 (J1L0G1), Metli_0711 (J1L1X6)

Pathway: coenzyme M-coenzyme B heterodisulfide reduction (cofactor metabolism) in Methanofollis liminatans DSM 4140.
